MapMan bin: External stimuli response > pathogen > effector-triggered immunity (ETI) network > EDS1-PAD4/SAG101 signalling heterodimers > component PAD4
Species: Pisum sativum
Database: MapMan bin assignment (PLAZA 5.0)
Identifier: 26.9.2.4.2
Parent bin: External stimuli response > pathogen > effector-triggered immunity (ETI) network > EDS1-PAD4/SAG101 signalling heterodimers

Genes assigned to this bin (1):
- Psat7g045480
